L-kynurenine degradation in Sinosporangium album

Class: Amino-acid degradation. Proteins placed by automatic annotation (unreviewed entries).

Sub-pathway: L-alanine and anthranilate from L-kynurenine
Step 1 of 1: kynureninase (EC 3.7.1.3). Genes: kynU (SAMN05421505_13220, A0A1G8HGK4)
  L-kynurenine + H2O = anthranilate + L-alanine + H(+) [RHEA:16813]
  3-hydroxy-L-kynurenine + H2O = 3-hydroxyanthranilate + L-alanine + H(+) [RHEA:25143]
